Organism: Acetobacter nitrogenifigens DSM 23921 = NBRC 105050. Proteins placed by automatic annotation (unreviewed entries).

Other members. Genes: nirB (ANI02nite_12390, A0A511X8S4)

Pathway: nitrate reduction (assimilation) (nitrogen metabolism) in Acetobacter nitrogenifigens DSM 23921 = NBRC 105050.
